External stimuli response > gravity > sensing and signalling > ubiquitin protein ligase (WAV3)
Beta vulgaris subsp. vulgaris, MapMan bin assignment (MapMan store resource 534)

Identifier: 26.3.1.6
Parent bin: External stimuli response > gravity > sensing and signalling

Genes assigned to this bin (2):
- bv6_152940_miai
- bv_001560_znmg
